Pathway: Homologous recombination - Microbacterium proteolyticum
KEGG pathway mprl03440
Organism: Microbacterium proteolyticum (Prokaryotes > Bacteria > Actinomycetota > Microbacterium)
Projected from a reference pathway through KEGG orthologs, so not all of it need apply to this organism.
Only part of this genome's gene assignments is listed here.
Class: Genetic Information Processing > Replication and repair

[Genes]
- ruvC (AB0870_07735): crossover junction endodeoxyribonuclease RuvC [K01159; EC 3.1.21.10]
- dnaB (AB0870_17655): replicative DNA helicase [K02314; EC 5.6.2.3]
- dnaG (AB0870_08625): DNA primase [K02316; EC 2.7.7.101]
- polA (AB0870_07435): DNA polymerase I [K02335; EC 2.7.7.7]
- dnaE (AB0870_06420): DNA polymerase III subunit alpha [K02337; EC 2.7.7.7]
- dnaN (AB0870_00010): DNA polymerase III subunit beta [K02338; EC 2.7.7.7]
- AB0870_07175: exonuclease domain-containing protein [K02342; EC 2.7.7.7]
- AB0870_14235: exonuclease SbcCD subunit D [K03547]
- recA (AB0870_05425): recombination protein RecA [K03553]
- recO (AB0870_08650): DNA repair protein RecO (recombination protein O) [K03584]
- recN (AB0870_05670): DNA repair protein RecN (Recombination protein N) [K03631]
- recQ (AB0870_01535): DNA helicase RecQ [K03654; EC 5.6.2.4]
